MapMan bin: Coenzyme metabolism > prenylquinone biosynthesis > ubiquinone biosynthesis > 4-hydroxybenzoate:polyprenyl diphosphate transferase (COQ2)
Species: Lotus japonicus
Database: MapMan bin assignment (PLAZA 5.0)
Identifier: 7.8.3.1
Parent bin: Coenzyme metabolism > prenylquinone biosynthesis > ubiquinone biosynthesis

Genes assigned to this bin (3):
- Lj1g0011441
- Lj2g0000279
- Lj1g0013770
